Isopentenyl diphosphate biosynthesis via DXP pathway in Sulfuriroseicoccus oceanibius

Class: Isoprenoid biosynthesis. Proteins placed by automatic annotation (unreviewed entries).

Sub-pathway: isopentenyl diphosphate from 1-deoxy-D-xylulose 5-phosphate
Step 1 of 6: 1-deoxy-D-xylulose-5-phosphate reductoisomerase (EC 1.1.1.267). Genes: dxr (G3M56_005075, A0A6B3LCP9)
  2-C-methyl-D-erythritol 4-phosphate + NADP(+) = 1-deoxy-D-xylulose 5-phosphate + NADPH + H(+) [RHEA:13717]
Step 2 of 6: 2-C-methyl-D-erythritol 4-phosphate cytidylyltransferase (EC 2.7.7.60). Genes: ispD (G3M56_002935, A0A6B3L203)
  2-C-methyl-D-erythritol 4-phosphate + CTP + H(+) = 4-CDP-2-C-methyl-D-erythritol + diphosphate [RHEA:13429]
Step 3 of 6: 4-(cytidine 5'-diphospho)-2-C-methyl-D-erythritol kinase (EC 2.7.1.148). Genes: ispE (G3M56_013070, A0A6B3L841)
  4-CDP-2-C-methyl-D-erythritol + ATP = 4-CDP-2-C-methyl-D-erythritol 2-phosphate + ADP + H(+) [RHEA:18437]
Step 4 of 6: 2-C-methyl-D-erythritol 2,4-cyclodiphosphate synthase (EC 4.6.1.12). Genes: ispF (G3M56_001740, A0A6B3LDH4)
  4-CDP-2-C-methyl-D-erythritol 2-phosphate = 2-C-methyl-D-erythritol 2,4-cyclic diphosphate + CMP [RHEA:23864]
Step 5 of 6: (E)-4-hydroxy-3-methylbut-2-enyl-diphosphate synthase (flavodoxin) (EC 1.17.7.3); (E)-4-hydroxy-3-methylbut-2-enyl-diphosphate synthase (ferredoxin) (EC 1.17.7.1). Genes: ispG (G3M56_013110, A0A6B3LAA7)
  (2E)-4-hydroxy-3-methylbut-2-enyl diphosphate + oxidized [flavodoxin] + H2O + 2 H(+) = 2-C-methyl-D-erythritol 2,4-cyclic diphosphate + reduced [flavodoxin] [RHEA:43604]
  (2E)-4-hydroxy-3-methylbut-2-enyl diphosphate + 2 oxidized [2Fe-2S]-[ferredoxin] + H2O = 2-C-methyl-D-erythritol 2,4-cyclic diphosphate + 2 reduced [2Fe-2S]-[ferredoxin] + H(+) [RHEA:26119]
Step 6 of 6: 4-hydroxy-3-methylbut-2-enyl diphosphate reductase (EC 1.17.7.4). Genes: ispH (G3M56_012325, A0A6B3LCR3)
  isopentenyl diphosphate + 2 oxidized [2Fe-2S]-[ferredoxin] + H2O = (2E)-4-hydroxy-3-methylbut-2-enyl diphosphate + 2 reduced [2Fe-2S]-[ferredoxin] + 2 H(+) [RHEA:24488]
  dimethylallyl diphosphate + 2 oxidized [2Fe-2S]-[ferredoxin] + H2O = (2E)-4-hydroxy-3-methylbut-2-enyl diphosphate + 2 reduced [2Fe-2S]-[ferredoxin] + 2 H(+) [RHEA:24825]
